PWY-8440 in Roseitalea porphyridii
Subsystem of Roseitalea-porphyridii (paromita98/RECONSTRUCTION-OF-GENOME-SCALE-METABOLIC-MODEL), a genome-scale metabolic model of Roseitalea porphyridii. It holds 15 reactions and 2 genes.

1. Adenosine:phosphate alpha-D-ribosyltransferase, EC 2.4.2.1
   Phosphate + Adenosine <-> Adenine + Ribose 1-phosphate  (cytosol)
   Genes: NZ_CP036532_1_2338307_2337651
   KEGG R01561; MetaNetX MNXR103343

2. Deoxyadenosine:orthophosphate ribosyltransferase, EC 2.4.2.1
   Phosphate + Deoxyadenosine <-> Adenine + deoxyribose-1-phosphate  (cytosol)
   Genes: NZ_CP036532_1_2338307_2337651
   KEGG R02557; MetaNetX MNXR103344

3. Deoxyguanosine:orthophosphate ribosyltransferase, EC 2.4.2.2, 2.4.2.4
   Phosphate + Deoxyguanosine <-> Guanine + deoxyribose-1-phosphate  (cytosol)
   Genes: NZ_CP036532_1_2338307_2337651 or NZ_CP036532_1_340185_338920
   KEGG R01969; MetaNetX MNXR103346

4. guanosine:phosphate alpha-D-ribosyltransferase, EC 2.4.2.1
   Phosphate + Guanosine <-> Ribose 1-phosphate + Guanine  (cytosol)
   Genes: NZ_CP036532_1_2338307_2337651
   KEGG R02147; MetaNetX MNXR103345

5. inosine:phosphate alpha-D-ribosyltransferase, EC 2.4.2.1
   Phosphate + Inosine <-> Ribose 1-phosphate + HYXN  (cytosol)
   Genes: NZ_CP036532_1_2338307_2337651
   KEGG R01863; MetaNetX MNXR103347

6. Deoxyinosine:orthophosphate ribosyltransferase, EC 2.4.2.2, 2.4.2.4
   Phosphate + Deoxyinosine <-> HYXN + deoxyribose-1-phosphate  (cytosol)
   Genes: NZ_CP036532_1_2338307_2337651 or NZ_CP036532_1_340185_338920
   KEGG R02748; MetaNetX MNXR103348

7. deoxyuridine:orthophosphate 2-deoxy-D-ribosyltransferase, EC 2.4.2.2, 2.4.2.4
   Phosphate + Deoxyuridine <-> Uracil + deoxyribose-1-phosphate  (cytosol)
   Genes: NZ_CP036532_1_2338307_2337651 or NZ_CP036532_1_340185_338920
   KEGG R02484; MetaNetX MNXR97818

8. purine-nucleoside:phosphate ribosyltransferase, EC 2.4.2.1
   Phosphate + Nebularine <-> Ribose 1-phosphate + Purine  (cytosol)
   Genes: NZ_CP036532_1_2338307_2337651
   KEGG R08368; MetaNetX MNXR103350

9. 1,2-Ethanediol:NAD+ oxidoreductase, EC 1.1.1.77
   NAD + 1,2-Ethanediol <-> H+ + NADH + Glycolaldehyde  (cytosol)
   KEGG R01781; MetaNetX MNXR107167

10. Propane-1,2-diol:NAD+ oxidoreductase, EC 1.1.1.77
   NAD + 1,2-Propanediol <-> H+ + NADH + L-Lactaldehyde  (cytosol)
   KEGG R02257; MetaNetX MNXR107413

11. (S)-Propane-1,2-diol:NAD+ oxidoreductase, EC 1.1.1.77
   NAD + (2S)-propane-1,2-diol <-> H+ + NADH + L-Lactaldehyde  (cytosol)

12. N-Ribosylnicotinamide:orthophosphate ribosyltransferase, EC 2.4.2.1
   Phosphate + N-Ribosylnicotinamide -> H+ + Ribose 1-phosphate + Nicotinamide  (cytosol)
   Genes: NZ_CP036532_1_2338307_2337651
   KEGG R02294; MetaNetX MNXR103048

13. Nicotinate D-ribonucleoside:orthophosphate ribosyltransferase, EC 2.4.2.1
   Phosphate + Nicotinate D-ribonucleoside -> H+ + Ribose 1-phosphate + Niacin  (cytosol)
   Genes: NZ_CP036532_1_2338307_2337651
   KEGG R02295; MetaNetX MNXR102011

14. Xanthosine:orthophosphate ribosyltransferase, EC 2.4.2.1
   Phosphate + Xanthosine -> Ribose 1-phosphate + XAN  (cytosol)
   Genes: NZ_CP036532_1_2338307_2337651
   KEGG R02297; MetaNetX MNXR103349

15. (R)-Propane-1,2-diol:NAD+ oxidoreductase, EC 1.1.1.77
   NAD + (R)-1,2-Propanediol <-> H+ + NADH + D-Lactaldehyde  (cytosol)
   KEGG R03080; MetaNetX MNXR95713

Genes: NZ_CP036532_1_2338307_2337651, NZ_CP036532_1_340185_338920